L-proline biosynthesis in Fusarium mexicanum

Class: Amino-acid biosynthesis. Proteins placed by automatic annotation (unreviewed entries).

Sub-pathway: L-glutamate 5-semialdehyde from L-glutamate
Step 2 of 2: glutamate-5-semialdehyde dehydrogenase (EC 1.2.1.41). Genes: FMEXI_10897 (A0A8H5MN51)
  L-glutamate 5-semialdehyde + phosphate + NADP(+) = L-glutamyl 5-phosphate + NADPH + H(+) [RHEA:19541]

Sub-pathway: L-glutamate 5-semialdehyde from L-ornithine
Step 1 of 1: ornithine aminotransferase (EC 2.6.1.13). Genes: FMEXI_2538 (A0A8H5JF75), FMEXI_2089 (A0A8H5JHG3)
  a 2-oxocarboxylate + L-ornithine = L-glutamate 5-semialdehyde + an L-alpha-amino acid [RHEA:13877]

Sub-pathway: L-proline from L-glutamate 5-semialdehyde
Step 1 of 1: pyrroline-5-carboxylate reductase (EC 1.5.1.2). Genes: FMEXI_6229 (A0A8H5J075), FMEXI_1681 (A0A8H5JIV5)
  L-proline + NADP(+) = (S)-1-pyrroline-5-carboxylate + NADPH + 2 H(+) [RHEA:14109]
